Acacb
Organism: Mus musculus (translated from human by orthology)
Identifier: E9Q4Z2
Protein name: Acetyl-CoA carboxylase 2

Regulation collected from pathway and interaction resources:
1. Prkaa2 (5'-AMP-activated protein kinase catalytic subunit alpha-2) inhibits Acacb [HPRD, HPRD-phos, PhosphoPoint, PhosphoSite, SIGNOR, Wang, iPTMnet, phosphoELM; PMID 12413941, 14532170, 14613924, 20166139, 9148944, 12488245]
2. Prkaa1 (5'-AMP-activated protein kinase catalytic subunit alpha-1) inhibits Acacb [HPRD, PhosphoSite, Wang, iPTMnet, phosphoELM; PMID 12488245, 12068056]
3. Cop1 (E3 ubiquitin-protein ligase COP1) inhibits Acacb [SIGNOR; PMID 16794074]
4. Mid1ip1 (Mid1-interacting protein 1) activates Acacb [SIGNOR; PMID 20952656]
5. Trib3 (Tribbles homolog 3) inhibits Acacb [SIGNOR; PMID 16794074]
6. Signalling regulators without a cited paper, each inhibits Acacb: Prkab1, Prkab2, Prkag1, Prkag3 [Wang]; Prkag2 [KEGG, Wang]
7. Myf6 (Myogenic factor 6) induces transcription of Acacb [DoRothEA-A, ExTRI, GEREDB, HTRI, HTRIdb, TRRUST, DoRothEA confidence A; PMID 11076940, 12642900]
8. Myod1 (Myoblast determination protein 1) induces transcription of Acacb [DoRothEA-A, ExTRI, GEREDB, HTRI, HTRIdb, TRRUST, DoRothEA confidence A; PMID 11076940, 12642900]
9. Ar (Androgen receptor) regulates transcription of Acacb [HTRIdb; PMID 20610535]
10. Esr1 (Estrogen receptor) regulates transcription of Acacb [HTRIdb; PMID 18414489]
11. Myog (Myogenin) induces transcription of Acacb [DoRothEA-A, HTRI, HTRIdb, TRRUST, DoRothEA confidence A; PMID 11076940]
12. Sp1 induces transcription of Acacb [ExTRI, NTNU.Curated, RegNetwork, TRED, DoRothEA confidence D; PMID 12764144]
13. Srebf1 (Sterol regulatory element-binding protein 1) induces transcription of Acacb [ExTRI, KEGG, NTNU.Curated, TRRUST, DoRothEA confidence A; PMID 12764144]
14. Phosphorylation at Ser212 by Prkaa2 [HPRD, KEA, PhosphoSite, SIGNOR, phosphoELM; PMID 12413941, 14532170, 14613924, 20166139, 9148944]; Prkaa1 [HPRD, PhosphoSite, phosphoELM]
15. Binding partners, no direction known: Acacb [DIP, HINT; PMID 20457939, 19359168, 19390150, 26976583]; Cpt1c [KEGG, Wang]; Hlcs [IntAct, Lit-BM-17, SPIKE; PMID 20085763]; Mlxip [KEGG]; Nfkb1 [KEGG]